Pathway: Flagellar assembly - Paracoccus sediminicola
KEGG pathway pdim02040
Organism: Paracoccus sediminicola (Prokaryotes > Bacteria > Alphaproteobacteria > Paracoccus)
The steps and any description are KEGG's general ones. This genome's genes are matched to them by orthology.
Only part of this genome's gene assignments is listed here.
Class: Cellular Processes > Cell motility

Genes:
* flgA (PAF18_00380): flagellar basal body P-ring formation protein FlgA [K02386]
* PAF18_00350: FlgB family protein [K02387]
* flgC (PAF18_00355): flagellar basal-body rod protein FlgC [K02388]
* flgG (PAF18_00375): flagellar basal-body rod protein FlgG [K02392]
* flgH (PAF18_00385): flagellar L-ring protein FlgH [K02393]
* flgK (PAF18_12720): flagellar hook-associated protein 1 [K02396]
* fliF (PAF18_14825): flagellar M-ring protein FliF [K02409]
* PAF18_14810: flagellar type III secretion system pore protein FliP [K02419]
* motA (PAF18_14845): chemotaxis protein MotA [K02556]
* PAF18_06720: peptidoglycan -binding protein [K02557]
* rpoD (PAF18_04945): RNA polymerase primary sigma factor [K03086]
